DNA replication in Richelia intracellularis HH01

Class: Genetic information processing. Proteins placed by automatic annotation (unreviewed entries).

Member: ribonucleoside-diphosphate reductase (EC 1.17.4.1). Genes: RINTHH_12240 (M1WSC9), RINTHH_12230 (M1X093)
  a 2'-deoxyribonucleoside 5'-diphosphate + [thioredoxin]-disulfide + H2O = a ribonucleoside 5'-diphosphate + [thioredoxin]-dithiol [RHEA:23252]
